Organism: Rattus norvegicus (translated from human by orthology)
Evidence: text mining, prediction, high-throughput screens or automatic expansion of pathway diagrams; not curated as such by hand

Text-mined or predicted regulation:
1. Icam1 (Intercellular adhesion molecule 1) acts on [this gene product] [REACH; PMID 22806890]
2. Signalling regulators without a cited paper, each acts on [this gene product]: Apob [Reactome]
3. A6HC66 induces transcription of [this gene product] [ExTRI; PMID 22351759]
4. Trps1 induces transcription of [this gene product] [ExTRI; PMID 24595984]
5. Transcription factors without a cited paper, each regulates transcription of [this gene product]: A0A8I5ZJF5, Adnp, Hinfp, Irf9, Ncoa2, Ncoa3, Nfkb1 [ReMap, DoRothEA confidence D]; A0A8I5ZMQ8, Myc [ENCODE-proximal]

Target: Pecam1
Identifier: A0A8I6GHL3